Thiamine metabolism in Bacteroides xylanisolvens ERR1022297
Subsystem of AGORA2 Bacteroides xylanisolvens ERR1022297, a genome-scale metabolic model of Bacteroides xylanisolvens ERR1022297, version 2.01. It holds 8 reactions and 14 genes.

1. 4-amino-5-hydroxymethyl-2-methylpyrimidine synthetase (AHMMPS)
   5-amino-1-(5-phospho-D-ribosyl)imidazole + H2O -> 4-Amino-5-hydroxymethyl-2-methylpyrimidine + glycolaldehyde + 0.5 O2 + phosphate  (cytosol)
   Genes: ERR1022297.contigs.RAST.CDS.5896 or ERR1022297.contigs.RAST.CDS.1779

2. hydroxymethylpyrimidine kinase (ATP) (HMPK1), EC 2.7.1.49
   4-Amino-5-hydroxymethyl-2-methylpyrimidine + ATP -> 4-Amino-2-methyl-5-phosphomethylpyrimidine + ADP + H+  (cytosol)
   Genes: ERR1022297.contigs.RAST.CDS.96 or ERR1022297.contigs.RAST.CDS.1385

3. phosphomethylpyrimidine kinase (PMPK), EC 2.7.4.7
   4-Amino-2-methyl-5-phosphomethylpyrimidine + ATP -> 2-Methyl-4-amino-5-hydroxymethylpyrimidine diphosphate + ADP  (cytosol)
   Genes: ERR1022297.contigs.RAST.CDS.1385 or ERR1022297.contigs.RAST.CDS.96

4. thiamine-phosphate diphosphorylase (TMPPP), EC 2.5.1.3
   2-Methyl-4-amino-5-hydroxymethylpyrimidine diphosphate + 4-Methyl-5-(2-phosphoethyl)-thiazole + H+ -> Diphosphate + Thiamin monophosphate  (cytosol)
   Genes: ERR1022297.contigs.RAST.CDS.3942 or ERR1022297.contigs.RAST.CDS.5898

5. thiamine-phosphate kinase (TMPK), EC 2.7.4.16
   ATP + Thiamin monophosphate -> ADP + Thiamine diphosphate  (cytosol)
   Genes: ERR1022297.contigs.RAST.CDS.4589 or ERR1022297.contigs.RAST.CDS.4682

6. hydroxyethylthiazole kinase (HETZK), EC 2.7.1.50
   4-Methyl-5-(2-hydroxyethyl)-thiazole + ATP -> 4-Methyl-5-(2-phosphoethyl)-thiazole + ADP + H+  (cytosol)
   Genes: ERR1022297.contigs.RAST.CDS.3943

7. thiazole phosphate synthesis (THZPSN)
   ATP + L-cysteine + 1-deoxy-D-xylulose 5-phosphate + L-tyrosine -> 4-Hydroxy-benzyl alcohol + 4-Methyl-5-(2-phosphoethyl)-thiazole + L-alanine + AMP + CO2 + H2O + H+ + Diphosphate  (cytosol)
   Genes: ERR1022297.contigs.RAST.CDS.5897 and unknown gene and ERR1022297.contigs.RAST.CDS.5899 and ERR1022297.contigs.RAST.CDS.5894 and unknown gene and ERR1022297.contigs.RAST.CDS.2215

8. Thiamin Pyrophosphokinase (Ec 2.7.6.2) (TMDPK)
   ATP + Thiamin -> AMP + H+ + Thiamine diphosphate  (cytosol)
   Genes: ERR1022297.contigs.RAST.CDS.2052